Ubiquinone biosynthesis in Paroceanicella profunda D4M1

Genome GCF_005887635.2 (Alphaproteobacteria); 4 of 9 orthologous groups present.

- UbiA, 4-hydroxybenzoate polyprenyltransferase (COG0382; EC 2.5.1.39): FDP22_RS20225 (WP_138578060.1, 321 aa)
- UbiH, 2-polyprenyl-6-methoxyphenol hydroxylase (COG0654; EC 1.14.13.240): FDP22_RS05245 (WP_138575634.1, 408 aa), FDP22_RS08680 (WP_138572104.1, 389 aa), FDP22_RS09270 (WP_138572000.1, 376 aa), FDP22_RS15040 (WP_138574866.1, 401 aa), FDP22_RS18455 (WP_138573850.1, 527 aa), FDP22_RS18945 (WP_138573677.1, 416 aa), FDP22_RS18985 (WP_138573663.1, 760 aa), FDP22_RS19990 (WP_138577969.1, 445 aa)
- AarF, Probable protein kinase of UbiI (COG0661): FDP22_RS17985 (WP_138575854.1, 510 aa)
- UbiG, 2-polyprenyl-6-hydroxyphenol methylase (COG2227; EC 2.1.1.222): FDP22_RS09010 (WP_138572046.1, 245 aa), FDP22_RS13800 (WP_138574524.1, 402 aa), FDP22_RS22015 (WP_138576803.1, 322 aa)
Not found in this genome: UbiC (COG3161), UbiD (COG0043), UbiX (COG0163), COQ7 (COG2941), COQ4 (COG5031)
